cis-vaccenate biosynthesis

Organism: Eucalyptus grandis
Source: EgrandisCyc enzyme list, placed on PMN pathways by enzyme name (computationally predicted pathway/genome database)

Identifier: PWY-5973
Synonyms: cis vaccenic acid acid biosynthesis
Pathway class: Unsaturated Fatty Acid Biosynthesis
Linked pathways: a palmitoleoyl-[acp] -> palmitoleate biosynthesis I (from (5Z)-dodec-5-enoate); a cis-vaccenoyl-[acp] -> CDP-diacylglycerol biosynthesis II
Evidence in the reference record: experimental

Summary (from the reference record of this pathway):
The only unsaturated fatty acids found in Escherichia coli, palmitoleate and cis-vaccenate, comprise about one-half the fatty acid content of the organism. The proportion of unsaturated fatty acids is known to increase in Escherichia coli with lower growth temperature, a phenomenon found in most organisms that provides a mechanism for adjusting the lipid phase transition of the membrane phospholipids to differing temperatures. β-ketoacyl-ACP synthase II is the only enzyme that can catalyze the conversion of palmitoleate to cis-vaccenate, and is believed to play a major role in the thermal regulation of fatty acid composition of the membrane phospholipids of Escherichia coli [PMID 6988423]. β-ketoacyl-ACP synthase II is one of three β-ketoacyl-ACP synthases (KAS) in Escherichia coli: β-ketoacyl-ACP synthase I, β-ketoacyl-ACP synthase II and β-ketoacyl-ACP synthase III, encoded by fabB, fabF and fabH, respectively. It has been shown that β-ketoacyl-ACP synthase II is more active at low temperatures (relative to the overall rate of fatty acid synthesis) than at high temperatures [PMID 7002930]. This relative increase results in the production of cis-vaccenate rather than palmitoleate. Furthermore, because the former (but not the later) can be incorporated into both positions of sn-glycerol 3-phosphate, the synthesis of diunsaturated phospholipids occurs and the thermotrophic phase transition of the membrane phospholipids is lowered [PMID 6988423]. Some plant species such as Asclepias syriaca and Dolichandra unguis-cati (Doxantha unguis-cati L.) produce relatively high levels of palmitoleate and cis-vaccenate in their seed oils. The plastidal synthesis of cis-vaccenate from palmitoleate via KASII is thought to be similar to that of the Escherichia coli pathway (in [PMID 20943853]). KAS II enzymes (EC 2.3.1.179) have been characterized in Brassica napus [PMID 11442062] and Spinacia oleracea [PMID 6756317], and a NADH-dependent enoyl-ACP reductase (EC 1.3.1.9) has been characterized in these and several other plant species [PMID 6756317, 1912503, 7075600, 7125663].

Reactions in order:
1. a palmitoleoyl-[acp] + a malonyl-[acp] + H+ => an (11Z)-3-oxooctadec-11-enoyl-[acp] + CO2 + a soluble [acyl-carrier protein] (EC 2.3.1.179; 2.3.1.179-RXN)
   enzyme: 3-oxo-cis-vaccenoyl-[acp] synthase, encoded by Eucgr.C03291, Eucgr.C00778
2. an (11Z)-3-oxooctadec-11-enoyl-[acp] + NADPH + H+ => a (3R,11Z)-3-hydroxyoctadec-11-enoyl-[acp] + NADP+ (EC 1.1.1.100; RXN-9556)
   no enzyme is linked to this step in the database
3. a (3R,11Z)-3-hydroxyoctadec-11-enoyl-[acp] => a (2E,11Z)-octadeca-2,11-dienoyl-[acp] + H2O (EC 4.2.1.59; RXN-9557)
   no enzyme is linked to this step in the database
4. a (2E,11Z)-octadeca-2,11-dienoyl-[acp] + NADH + H+ => a cis-vaccenoyl-[acp] + NAD+ (EC 1.3.1.9; RXN-9558)
   no enzyme is linked to this step in the database
5. a cis-vaccenoyl-[acp] + H2O => cis-vaccenate + a soluble [acyl-carrier protein] + H+ (EC 3.1.2.14; RXN-9555; location: periplasm (sensu Gram-negative Bacteria), cytosol)
   no enzyme is linked to this step in the database

Genes (2): Eucgr.C03291, Eucgr.C00778
